Pyridoxal 5'-phosphate biosynthesis in Paenibacillus nuruki

Class: Cofactor biosynthesis. Proteins placed by automatic annotation (unreviewed entries).

Member: pyridoxal 5'-phosphate synthase (glutamine hydrolyzing) (EC 4.3.3.6). Genes: pdxS (PTI45_03582, A0A1E3KZV1)
  aldehydo-D-ribose 5-phosphate + D-glyceraldehyde 3-phosphate + L-glutamine = pyridoxal 5'-phosphate + L-glutamate + phosphate + 3 H2O + H(+) [RHEA:31507]
Member: pyridoxal 5'-phosphate synthase (glutamine hydrolyzing) (EC 4.3.3.6); glutaminase (EC 3.5.1.2). Genes: pdxT (PTI45_03581, A0A1E3L017)
  aldehydo-D-ribose 5-phosphate + D-glyceraldehyde 3-phosphate + L-glutamine = pyridoxal 5'-phosphate + L-glutamate + phosphate + 3 H2O + H(+) [RHEA:31507]
  L-glutamine + H2O = L-glutamate + NH4(+) [RHEA:15889]
